Organism: Oryza brachyantha
Source: MapMan bin assignment (PLAZA 5.0)

Genes assigned to this bin (1):
- LOC102716909 (probable phosphoinositide phosphatase SAC9)

MapMan bin: Multi-process regulation > phosphatidylinositol and inositol phosphate system > degradation > SAC phosphoinositide phosphatase activities > SAC-group-III phosphoinositide phosphatase
Identifier: 27.5.2.7.3
Parent bin: Multi-process regulation > phosphatidylinositol and inositol phosphate system > degradation > SAC phosphoinositide phosphatase activities
